Organism: Oryza australiensis

Inferred computationally, by protein orthology, from the curated rice pathway; names of forms and residue numbers follow that pathway's proteins.

Steps (the source gives no order):

1. Formation of L-Gln from L-Glu in cytosol
Inputs: NH3 + ATP + L-Glu
Outputs: ADP + L-Gln + Pi
Takes place in: cytosol
Catalysed by: Homologues of glutamate-ammonia ligase, glutamine synthetase activity (EC 6.3.1.2)
Where:
  L-Glu = L-glutamate(1-)
  L-Gln = L-glutamine zwitterion
  Homologues of glutamate-ammonia ligase = any of AuLcomp3031_c0_seq1, AuLcomp3030_c0_seq1
Leads on, in another pathway, to: L-glutamine+2-oxaloglutarate+ 2 reduced ferredoxins->2 L-glutamate+2 oxidized ferredoxins; glutamate synthesis (NADH dependent) plastidic

2. nitrate reductase (NADH)
Inputs: H+ + NADH + NO3-
Outputs: H2O + NAD+ + Nitrite
Takes place in: cytosol
Catalysed by: AuLcomp16920_c0_seq1, nitrate reductase (NADH) activity (EC 1.7.1.1)
Where:
  NO3- = nitrate

Genes (3): AuLcomp16920_c0_seq1, AuLcomp3030_c0_seq1, AuLcomp3031_c0_seq1

These steps make up the pathway: Nitrate assimilation
Plant Reactome R-OAU-1119291; GO: nitrate assimilation (GO:0042128)

Part of: Inorganic nutrients metabolism